A KEGG organism pathway
Organism: Flavobacterium indicum (Prokaryotes > Bacteria > Bacteroidota > Flavobacterium)
Derived from the reference map by orthology, which does not show that the pathway is active here.

[Interactions and regulation (reference wiring, genes placed by orthology)]
- beta-Lactam antibiotics inhibits mrcA, pbpA, ftsI and the complex of KQS_01190 [acrB] group (KQS_01190 [acrB], KQS_06345 [acrB], KQS_09690 [acrB], KQS_10325 [acrB]) + KQS_01185 [acrA] group (KQS_01185 [acrA], KQS_06340 [acrA], KQS_09685 [acrA], KQS_10330 [acrA]) + KQS_01180 [tolC] group (KQS_01180 [tolC], KQS_01850 [tolC], KQS_07245 [tolC], KQS_10335 [tolC], KQS_06350 [oprM], KQS_09695 [oprM]).
- beta-Lactam antibiotics activates KQS_08785 [blaR1].
- KQS_08785 [blaR1] inhibits KQS_08790 [blaI].

[Genes]
- KQS_08785: Putative antirepressor [K02172]
- KQS_08790: Probable transcriptional regulator [K02171]
- KQS_01185: Probable membrane fusion efflux protein [K03585]
- KQS_06340: Probable membrane fusion efflux lipoprotein precursor [K03585]
- KQS_09685: Probable membrane fusion efflux lipoprotein precursor [K03585]
- KQS_10330: Probable membrane fusion efflux lipoprotein precursor [K03585]
- KQS_01190: Probable multidrug resistance protein. AcrB/AcrD/AcrF family protein [K18138]
- KQS_06345: Probable multidrug resistance protein. AcrB/AcrD/AcrF family protein [K18138]
- KQS_09690: Probable multidrug resistance protein. AcrB/AcrD/AcrF family protein [K18138]
- KQS_10325: Probable multidrug resistance protein. AcrB/AcrD/AcrF family protein [K18138]
- KQS_06350: Probable outer membrane efflux lipoprotein precursor [K18139]
- KQS_09695: Probable outer membrane efflux protein precursor [K18139]
- KQS_01180: Probable outer membrane efflux protein precursor [K12340]
- KQS_01850: Probable outer membrane efflux protein precursor [K12340]
- KQS_07245: Probable outer membrane efflux protein precursor [K12340]
- KQS_10335: Probable outer membrane efflux protein precursor [K12340]
- mrcA (KQS_13685): Penicillin-binding protein 1A [K05366; EC 2.4.99.28, 3.4.16.4]
- pbpA (KQS_02230): Penicillin-binding protein 2. Peptidoglycan glycosyltransferase [K05515; EC 3.4.16.4]
- ftsI (KQS_11580): Peptidoglycan glycosyltransferase FtsI [K03587; EC 3.4.16.4]

This pathway is beta-Lactam resistance - Flavobacterium indicum.
KEGG pathway fin01501
Class: Human Diseases > Drug resistance: antimicrobial
